SPAG16: predicted functional interactions
Reactome functional interaction network. Organism: Homo sapiens.

- SPAG16 has a predicted functional interaction (classifier score) with DNAI2 (0.91).